Glycine, serine and threonine metabolism - Paroceanicella profunda
KEGG pathway ppru00260
Organism: Paroceanicella profunda (Prokaryotes > Bacteria > Alphaproteobacteria > Paroceanicella)
The steps and any description are KEGG's general ones. This genome's genes are matched to them by orthology.
Class: Metabolism > Amino acid metabolism

Serine biosynthesis, glycerate-3P => serine (module M00020, complete in this genome):
1. 3-Phospho-D-glycerate <=> 3-Phosphonooxypyruvate. 3-Phospho-D-glycerate + NAD+ <=> 3-Phosphonooxypyruvate + NADH + H+ (R01513, EC 1.1.1.95). Catalysed by D-3-phosphoglycerate dehydrogenase / 2-oxoglutarate reductase: FDP22_04840, FDP22_14150.
2. 3-Phosphonooxypyruvate <=> O-Phospho-L-serine. O-Phospho-L-serine + 2-Oxoglutarate <=> 3-Phosphonooxypyruvate + L-Glutamate (R04173, EC 2.6.1.52). Catalysed by phosphoserine aminotransferase: FDP22_14145.
3. O-Phospho-L-serine => L-Serine. O-Phospho-L-serine + H2O <=> L-Serine + Orthophosphate (R00582, EC 3.1.3.3). Catalysed by phosphoserine phosphatase: serB (FDP22_02185).

Betaine degradation, bacteria, betaine => pyruvate (module M00975, partly present):
1. Betaine => N,N-Dimethylglycine. Betaine + NADH + H+ + Oxygen <=> N,N-Dimethylglycine + NAD+ + Formaldehyde + H2O (R13016, EC 1.14.13.251). Catalysed by glycine betaine monooxygenase A: FDP22_05005.
2. N,N-Dimethylglycine => Sarcosine. N,N-Dimethylglycine + Tetrahydrofolate + Electron-transferring flavoprotein <=> Sarcosine + 5,10-Methylenetetrahydrofolate + Reduced electron-transferring flavoprotein (R01565, EC 1.5.8.4). Catalysed by dimethylglycine dehydrogenase: FDP22_07225, FDP22_17495.
3. Sarcosine => Glycine. Sarcosine + H2O + Oxygen <=> Glycine + Formaldehyde + Hydrogen peroxide (R00610, EC 1.5.3.1). Catalysed by sarcosine oxidase, subunit alpha: FDP22_15730; sarcosine oxidase, subunit beta: FDP22_15740; sarcosine oxidase, subunit delta: FDP22_15735; sarcosine oxidase, subunit gamma: FDP22_15725. Alternatively: Sarcosine + Tetrahydrofolate + Oxygen <=> Glycine + 5,10-Methylenetetrahydrofolate + Hydrogen peroxide (R12967, EC 1.5.3.24). Catalysed by sarcosine oxidase, subunit alpha: FDP22_15730; sarcosine oxidase, subunit beta: FDP22_15740; sarcosine oxidase, subunit delta: FDP22_15735; sarcosine oxidase, subunit gamma: FDP22_15725.
4. Glycine <=> L-Serine. 5,10-Methylenetetrahydrofolate + Glycine + H2O <=> Tetrahydrofolate + L-Serine (R00945, EC 2.1.2.1). Catalysed by glycine hydroxymethyltransferase: FDP22_02140, FDP22_10745.
5. L-Serine => Pyruvate. L-Serine <=> Pyruvate + Ammonia (R00220, EC 4.3.1.17, 4.3.1.19). Catalysed by L-serine dehydratase: FDP22_14170; threonine dehydratase: ilvA (FDP22_06565), FDP22_07230.

Threonine biosynthesis, aspartate => homoserine => threonine (module M00018, partly present):
1. L-Aspartate => 4-Phospho-L-aspartate. ATP + L-Aspartate <=> ADP + 4-Phospho-L-aspartate (R00480, EC 2.7.2.4). Catalysed by aspartate kinase: FDP22_09340.
2. 4-Phospho-L-aspartate => L-Aspartate 4-semialdehyde. L-Aspartate 4-semialdehyde + Orthophosphate + NADP+ <=> 4-Phospho-L-aspartate + NADPH + H+ (R02291, EC 1.2.1.11). Catalysed by aspartate-semialdehyde dehydrogenase: FDP22_08155.
3. L-Aspartate 4-semialdehyde <=> L-Homoserine. L-Homoserine + NAD+ <=> L-Aspartate 4-semialdehyde + NADH + H+ (R01773, EC 1.1.1.3). Catalysed by homoserine dehydrogenase: FDP22_07805. Alternatively: L-Homoserine + NADP+ <=> L-Aspartate 4-semialdehyde + NADPH + H+ (R01775, EC 1.1.1.3). Catalysed by homoserine dehydrogenase: FDP22_07805.
4. L-Homoserine => O-Phospho-L-homoserine. Reaction R01771. No gene is listed for this step.
5. O-Phospho-L-homoserine => L-Threonine. O-Phospho-L-homoserine + H2O <=> L-Threonine + Orthophosphate (R01466, EC 4.2.3.1). Catalysed by threonine synthase: FDP22_20185.

Ectoine degradation, ectoine => aspartate (module M00919, partly present):
1. Ectoine => N(alpha)-Acetyl-L-2,4-diaminobutyrate. Ectoine + H2O <=> N(alpha)-Acetyl-L-2,4-diaminobutyrate (R09800, EC 3.5.4.44). Catalysed by ectoine hydrolase: FDP22_11890.
2. N(alpha)-Acetyl-L-2,4-diaminobutyrate => L-2,4-Diaminobutanoate. Reaction R09801. No gene is listed for this step.
3. L-2,4-Diaminobutanoate => L-Aspartate 4-semialdehyde. L-Glutamate + L-Aspartate 4-semialdehyde <=> 2-Oxoglutarate + L-2,4-Diaminobutanoate (R06977, EC 2.6.1.76). Catalysed by L-2,4-diaminobutyrate transaminase: FDP22_09880.
4. L-Aspartate 4-semialdehyde => L-Aspartate. Reaction R09805. No gene is listed for this step.

Further reactions:
- L-Cystathionine <=> L-Cysteine. L-Cystathionine + H2O <=> L-Cysteine + Ammonia + 2-Oxobutanoate (R01001, EC 4.4.1.1). Catalysed by cystathionine gamma-lyase: FDP22_02590.
- Choline => Betaine aldehyde. Choline + Acceptor <=> Betaine aldehyde + Reduced acceptor (R01025, EC 1.1.99.1). Catalysed by choline dehydrogenase: betA (FDP22_02545).
- Dihydrolipoylprotein => Lipoylprotein. Dihydrolipoylprotein + NAD+ <=> Lipoylprotein + NADH + H+ (R03815, EC 1.8.1.4). Catalysed by dihydrolipoyl dehydrogenase: lpdA (FDP22_03590), lpdA (FDP22_13030).
- 5-Hydroxyectoine <=> (2S,3S)-2-Acetamido-3-hydroxy-4-aminobutyrate. 5-Hydroxyectoine + H2O <=> (2S,3S)-2-Acetamido-3-hydroxy-4-aminobutyrate (R13638, EC 3.5.4.44). Catalysed by ectoine hydrolase: FDP22_11890.
- L-Threonine <=> Glycine. L-Threonine <=> Glycine + Acetaldehyde (R00751, EC 4.1.2.48). Catalysed by threonine aldolase: FDP22_11070, FDP22_21635.
- Aminoacetone => Methylglyoxal. Aminoacetone + H2O + Oxygen <=> Methylglyoxal + Ammonia + Hydrogen peroxide (R02529, EC 1.4.3.21). Catalysed by primary-amine oxidase: FDP22_18200.
- Glycine <=> Glyoxylate. Glycine + 2-Oxoglutarate <=> Glyoxylate + L-Glutamate (R00372, EC 2.6.1.44). Catalysed by alanine-glyoxylate transaminase / serine-glyoxylate transaminase / serine-pyruvate transaminase: FDP22_06380.
- Creatine => Sarcosine. Creatine + H2O <=> Sarcosine + Urea (R01566, EC 3.5.3.3). Catalysed by creatinase: FDP22_19585.
- Glycine => 5-Aminolevulinate. Succinyl-CoA + Glycine <=> 5-Aminolevulinate + CoA + CO2 (R00830, EC 2.3.1.37). Catalysed by 5-aminolevulinate synthase: hemA (FDP22_06165).
- Glycine <=> L-Allothreonine. L-Allothreonine <=> Glycine + Acetaldehyde (R06171, EC 4.1.2.48). Catalysed by threonine aldolase: FDP22_11070, FDP22_21635.
- L-Threonine => 2-Oxobutanoate. L-Threonine <=> 2-Oxobutanoate + Ammonia (R00996, EC 4.3.1.19). Catalysed by threonine dehydratase: ilvA, FDP22_07230.
- L-Serine <=> Hydroxypyruvate. L-Serine + Pyruvate <=> Hydroxypyruvate + L-Alanine (R00585, EC 2.6.1.51). Catalysed by alanine-glyoxylate transaminase / serine-glyoxylate transaminase / serine-pyruvate transaminase: FDP22_06380.
- L-Serine <=> Glycine. L-Serine + Glyoxylate <=> Hydroxypyruvate + Glycine (R00588, EC 2.6.1.45). Catalysed by alanine-glyoxylate transaminase / serine-glyoxylate transaminase / serine-pyruvate transaminase: FDP22_06380.
- D-Serine <=> Pyruvate. D-Serine <=> Pyruvate + Ammonia (R00221, EC 4.3.1.18). Catalysed by D-serine dehydratase: FDP22_24220.
- L-Serine => L-Tryptophan. L-Serine + Indoleglycerol phosphate <=> L-Tryptophan + D-Glyceraldehyde 3-phosphate + H2O (R02722, EC 4.2.1.20). Catalysed by tryptophan synthase alpha chain: FDP22_07100; tryptophan synthase beta chain: trpB (FDP22_07110).
- D-Glycerate <=> Hydroxypyruvate. D-Glycerate + NAD+ <=> Hydroxypyruvate + NADH + H+ (R01388, EC 1.1.1.81). Catalysed by glyoxylate/hydroxypyruvate reductase: FDP22_02090, FDP22_07945, FDP22_17030, FDP22_22115.
- D-Glycerate <=> Hydroxypyruvate. D-Glycerate + NADP+ <=> Hydroxypyruvate + NADPH + H+ (R01392, EC 1.1.1.79, 1.1.1.81). Catalysed by glyoxylate/hydroxypyruvate reductase: FDP22_02090, FDP22_07945, FDP22_17030, FDP22_22115.
- D-Glycerate => 2-Phospho-D-glycerate. D-Glycerate + ATP <=> 2-Phospho-D-glycerate + ADP (R08572, EC 2.7.1.165). Catalysed by glycerate 2-kinase: FDP22_11415.
- 2-Phospho-D-glycerate <=> 3-Phospho-D-glycerate (R01518, EC 5.4.2.12). Catalysed by 2,3-bisphosphoglycerate-independent phosphoglycerate mutase: FDP22_17850.

Other genes on the map:
- FDP22_04380: hypothetical protein [K02437]

Modules complete in this genome:
- Serine biosynthesis, glycerate-3P => serine (M00020)
